L-leucine biosynthesis in Methylococcus geothermalis

Class: Amino-acid biosynthesis. Proteins placed by automatic annotation (unreviewed entries).

Sub-pathway: L-leucine from 3-methyl-2-oxobutanoate
Step 1 of 4: 2-isopropylmalate synthase (EC 2.3.3.13). Genes: leuA (GNH96_06140, A0A858Q6Z3)
  3-methyl-2-oxobutanoate + acetyl-CoA + H2O = (2S)-2-isopropylmalate + CoA + H(+) [RHEA:21524]
Step 2 of 4: 3-isopropylmalate dehydratase (EC 4.2.1.33). Genes: leuD (GNH96_06825, A0A858Q7B6), leuC (GNH96_06820, A0A858Q7L8)
  (2R,3S)-3-isopropylmalate = (2S)-2-isopropylmalate [RHEA:32287]
Step 3 of 4: 3-isopropylmalate dehydrogenase (EC 1.1.1.85). Genes: leuB (GNH96_06830, A0A858Q775)
  (2R,3S)-3-isopropylmalate + NAD(+) = 4-methyl-2-oxopentanoate + CO2 + NADH [RHEA:32271]
Step 4 of 4: branched-chain-amino-acid transaminase (EC 2.6.1.42). Genes: ilvE (GNH96_14525, A0A858QB43)
  L-isoleucine + 2-oxoglutarate = (S)-3-methyl-2-oxopentanoate + L-glutamate [RHEA:24801]
  L-valine + 2-oxoglutarate = 3-methyl-2-oxobutanoate + L-glutamate [RHEA:24813]
  L-leucine + 2-oxoglutarate = 4-methyl-2-oxopentanoate + L-glutamate [RHEA:18321]
